A KEGG organism pathway
Organism: Clostridium perfringens ATCC 13124 (Prokaryotes > Bacteria > Clostridia > Clostridium)
Derived from the reference map by orthology, which does not show that the pathway is active here.

Genes:
- CPF_0111: putative N-acetylmuramoyl-L-alanine amidase [K01448; EC 3.5.1.28]
- CPF_1753: putative N-acetylmuramoyl-L-alanine amidase [K01448; EC 3.5.1.28]
- cwlD (CPF_2676): N-acetylmuramoyl-L-alanine amidase CwlD [K01448; EC 3.5.1.28]
- CPF_2494: serine protease [K04771; EC 3.4.21.107]
- CPF_1456: putative membrane protein [K14205; EC 2.3.2.3]

The pathway described above: Cationic antimicrobial peptide (CAMP) resistance - Clostridium perfringens ATCC 13124
KEGG pathway cpf01503
Class: Human Diseases > Drug resistance: antimicrobial

Cationic antimicrobial peptides (CAMPs) play an important role in host defense against microbial infection and are key components of the innate immune response. These are found among all classes of life ranging from prokaryotes to humans. In addition to the natural peptides, thousands of synthetic variants have been produced. CAMPs weaken the integrity of the bacterial inner and outer membranes and subsequently kill bacterial cells. On the other hand, bacteria have developed a number of mechanisms against CAMPs. These resistance mechanisms include decreased affinity to CAMPs by substitution of anionic cell surface constituents with cationic molecules; biosynthesis and crosslinking of cell envelope components; external trapping mechanisms that bind or neutralize the CAMPs by direct secretion of proteins, or the release of CAMPs binding molecules from the host cell surface; membrane efflux pumps; and production of peptidases.
